L-valine biosynthesis in Allopontixanthobacter sediminis

Class: Amino-acid biosynthesis. Proteins placed by automatic annotation (unreviewed entries).

Sub-pathway: L-valine from pyruvate
Step 1 of 4: acetolactate synthase (EC 2.2.1.6). Genes: ilvB (GRI65_04605, A0A845B0I0), ilvN (GRI65_04610, A0A845B7Z2)
  2 pyruvate + H(+) = (2S)-2-acetolactate + CO2 [RHEA:25249]
Step 2 of 4: ketol-acid reductoisomerase (NADP(+)) (EC 1.1.1.86); ketol-acid reductoisomerase [NAD(P)(+)] (EC 1.1.1.383). Genes: ilvC (GRI65_04615, A0A845AZT8)
  (2R)-2,3-dihydroxy-3-methylbutanoate + NADP(+) = (2S)-2-acetolactate + NADPH + H(+) [RHEA:22068]
  (2R,3R)-2,3-dihydroxy-3-methylpentanoate + NADP(+) = (S)-2-ethyl-2-hydroxy-3-oxobutanoate + NADPH + H(+) [RHEA:13493]
Step 3 of 4: dihydroxy-acid dehydratase (EC 4.2.1.9). Genes: ilvD (GRI65_03260, A0A845B009)
  (2R,3R)-2,3-dihydroxy-3-methylpentanoate = (S)-3-methyl-2-oxopentanoate + H2O [RHEA:27694]
  (2R)-2,3-dihydroxy-3-methylbutanoate = 3-methyl-2-oxobutanoate + H2O [RHEA:24809]
Step 4 of 4: branched-chain-amino-acid transaminase (EC 2.6.1.42). Genes: GRI65_02130 (A0A845AYD9)
  L-isoleucine + 2-oxoglutarate = (S)-3-methyl-2-oxopentanoate + L-glutamate [RHEA:24801]
  L-valine + 2-oxoglutarate = 3-methyl-2-oxobutanoate + L-glutamate [RHEA:24813]
  L-leucine + 2-oxoglutarate = 4-methyl-2-oxopentanoate + L-glutamate [RHEA:18321]
